One subsystem of EMBL GEMs Roseivivax jejudonensis CECT 8625, a genome-scale metabolic model of Roseivivax jejudonensis CECT 8625: 5 reactions and 5 genes.
The model file names no subsystems; reactions are grouped by the subsystem or pathway that their identifiers have in BiGG, VMH, KEGG or MetaCyc, so a group may be only a fragment of its pathway.

1. Nicotinate-mononucleotide adenylyltransferase, EC 6.3.5.1
   ATP + Deamino-NAD+ + L-Glutamine + H2O => AMP + L-Glutamate + H+ + Nicotinamide adenine dinucleotide + Diphosphate  (cytosol)
   Genes: WP_085793118.1

2. Nicotinamide ribonucleotide phosphohydrolase, EC 3.1.3.5
   H2O + NMN => Phosphate + N Ribosylnicotinamide C11H15N2O5  (cytosol)
   Genes: WP_085791234.1 or WP_085791530.1 or WP_085792670.1

3. Purine nucleoside phosphorylase, EC 2.4.2.1
   Phosphate + N Ribosylnicotinamide C11H15N2O5 <=> H+ + Nicotinamide + Alpha-D-Ribose 1-phosphate  (cytosol)
   Genes: WP_085792685.1

4. Nicotinate D-ribonucleotide synthase (ATP), EC 2.7.1.173
   ATP + Nicotinate D-ribonucleoside => ADP + H+ + Nicotinate D-ribonucleotide  (cytosol)
   Genes: WP_085791234.1 or WP_085792670.1

5. 5'-nucleotidase, EC 3.1.3.5
   H2O + Nicotinate D-ribonucleotide => Phosphate + Nicotinate D-ribonucleoside  (cytosol)
   Genes: WP_085791530.1

Subsystem: NAD Metabolism